Fatty acid elongation - Pyrenophora teres
KEGG pathway pte00062
Organism: Pyrenophora teres (Eukaryotes > Fungi > Ascomycetes > Dothideomycetes)
Genes are placed on KEGG's reference pathway by orthology. The organism may not use every step.
Class: Metabolism > Lipid metabolism

## Reactions
* (3S)-3-Hydroxyacyl-CoA <=> trans-2,3-Dehydroacyl-CoA. (3S)-3-Hydroxyacyl-CoA <=> trans-2,3-Dehydroacyl-CoA + H2O (R02685, EC 4.2.1.17). Catalysed by enoyl-CoA hydratase: PTT_07039, PTT_08706.
* trans-2,3-Dehydroacyl-CoA => Acyl-CoA. Acyl-CoA + NADP+ <=> trans-2,3-Dehydroacyl-CoA + NADPH + H+ (R07162, EC 1.3.1.38). Catalysed by mitochondrial enoyl-[acyl-carrier protein] reductase / trans-2-enoyl-CoA reductase: PTT_19942.
* (S)-Hydroxyhexanoyl-CoA <=> trans-Hex-2-enoyl-CoA. (S)-Hydroxyhexanoyl-CoA <=> trans-Hex-2-enoyl-CoA + H2O (R04749, EC 4.2.1.17). Catalysed by enoyl-CoA hydratase: PTT_07039, PTT_08706.
* trans-Hex-2-enoyl-CoA => Hexanoyl-CoA. trans-Hex-2-enoyl-CoA + NADPH + H+ <=> Hexanoyl-CoA + NADP+ (R06985, EC 1.3.1.38). Catalysed by mitochondrial enoyl-[acyl-carrier protein] reductase / trans-2-enoyl-CoA reductase: PTT_19942.
* (S)-3-Hydroxyoctanoyl-CoA <=> trans-Oct-2-enoyl-CoA. (S)-3-Hydroxyoctanoyl-CoA <=> trans-Oct-2-enoyl-CoA + H2O (R04746, EC 4.2.1.17). Catalysed by enoyl-CoA hydratase: PTT_07039, PTT_08706.
* trans-Oct-2-enoyl-CoA => Octanoyl-CoA. Octanoyl-CoA + NADP+ <=> trans-Oct-2-enoyl-CoA + NADPH + H+ (R03776, EC 1.3.1.38). Catalysed by mitochondrial enoyl-[acyl-carrier protein] reductase / trans-2-enoyl-CoA reductase: PTT_19942.
* (S)-Hydroxydecanoyl-CoA <=> trans-Dec-2-enoyl-CoA. (S)-Hydroxydecanoyl-CoA <=> trans-Dec-2-enoyl-CoA + H2O (R04744, EC 4.2.1.17). Catalysed by enoyl-CoA hydratase: PTT_07039, PTT_08706.
* trans-Dec-2-enoyl-CoA => Decanoyl-CoA. Decanoyl-CoA + NADP+ <=> trans-Dec-2-enoyl-CoA + NADPH + H+ (R04753, EC 1.3.1.38). Catalysed by mitochondrial enoyl-[acyl-carrier protein] reductase / trans-2-enoyl-CoA reductase: PTT_19942.
* (S)-3-Hydroxydodecanoyl-CoA <=> 2-trans-Dodecenoyl-CoA. (S)-3-Hydroxydodecanoyl-CoA <=> 2-trans-Dodecenoyl-CoA + H2O (R04170, EC 4.2.1.17). Catalysed by enoyl-CoA hydratase: PTT_07039, PTT_08706.
* 2-trans-Dodecenoyl-CoA => Lauroyl-CoA. Lauroyl-CoA + NADP+ <=> 2-trans-Dodecenoyl-CoA + NADPH + H+ (R03856, EC 1.3.1.38). Catalysed by mitochondrial enoyl-[acyl-carrier protein] reductase / trans-2-enoyl-CoA reductase: PTT_19942.
* (S)-3-Hydroxytetradecanoyl-CoA <=> trans-Tetradec-2-enoyl-CoA. (S)-3-Hydroxytetradecanoyl-CoA <=> trans-Tetradec-2-enoyl-CoA + H2O (R04740, EC 4.2.1.17). Catalysed by enoyl-CoA hydratase: PTT_07039, PTT_08706.
* trans-Tetradec-2-enoyl-CoA => Tetradecanoyl-CoA. Tetradecanoyl-CoA + NADP+ <=> trans-Tetradec-2-enoyl-CoA + NADPH + H+ (R03989, EC 1.3.1.38). Catalysed by mitochondrial enoyl-[acyl-carrier protein] reductase / trans-2-enoyl-CoA reductase: PTT_19942.
* (S)-3-Hydroxyhexadecanoyl-CoA <=> trans-Hexadec-2-enoyl-CoA. (S)-3-Hydroxyhexadecanoyl-CoA <=> trans-Hexadec-2-enoyl-CoA + H2O (R04738, EC 4.2.1.17). Catalysed by enoyl-CoA hydratase: PTT_07039, PTT_08706.
* trans-Hexadec-2-enoyl-CoA => Palmitoyl-CoA. Palmitoyl-CoA + NADP+ <=> trans-Hexadec-2-enoyl-CoA + NADPH + H+ (R01278, EC 1.3.1.38). Catalysed by mitochondrial enoyl-[acyl-carrier protein] reductase / trans-2-enoyl-CoA reductase: PTT_19942.
* Palmitoyl-CoA => Hexadecanoic acid. Palmitoyl-CoA + H2O <=> CoA + Hexadecanoic acid (R01274, EC 3.1.2.22). Catalysed by palmitoyl-protein thioesterase: PTT_08509.
* Malonyl-CoA + Very-long-chain acyl-CoA => Very-long-chain 3-oxoacyl-CoA. Very-long-chain acyl-CoA + Malonyl-CoA <=> Very-long-chain 3-oxoacyl-CoA + CO2 + CoA (R10825, EC 2.3.1.199). Catalysed by fatty acid elongase 3: PTT_07837.
* Very-long-chain 3-oxoacyl-CoA => Very-long-chain (3R)-3-hydroxyacyl-CoA. Very-long-chain (3R)-3-hydroxyacyl-CoA + NADP+ <=> Very-long-chain 3-oxoacyl-CoA + NADPH + H+ (R10826, EC 1.1.1.330). Catalysed by 17beta-estradiol 17-dehydrogenase / very-long-chain 3-oxoacyl-CoA reductase: PTT_14300.
* Very-long-chain (3R)-3-hydroxyacyl-CoA => Very-long-chain trans-2,3-dehydroacyl-CoA. Very-long-chain (3R)-3-hydroxyacyl-CoA <=> Very-long-chain trans-2,3-dehydroacyl-CoA + H2O (R10827, EC 4.2.1.134). Catalysed by very-long-chain (3R)-3-hydroxyacyl-CoA dehydratase: PTT_07276, PTT_15392.
* Very-long-chain trans-2,3-dehydroacyl-CoA => Long-chain acyl-CoA. Very-long-chain acyl-CoA + NADP+ <=> Very-long-chain trans-2,3-dehydroacyl-CoA + NADPH + H+ (R10828, EC 1.3.1.93). Catalysed by very-long-chain enoyl-CoA reductase: PTT_16464.
* Long-chain acyl-CoA => Long-chain fatty acid. Long-chain acyl-CoA + H2O <=> Long-chain fatty acid + CoA (R09450, EC 3.1.2.2). Catalysed by acyl-coenzyme A thioesterase THEM4: PTT_15054.

## Modules complete in this genome
* Fatty acid elongation in endoplasmic reticulum (M00415)
